# Pentose phosphate pathway - Pseudomonas trivialis
KEGG pathway ptv00030
Organism: Pseudomonas trivialis (Prokaryotes > Bacteria > other Gammaproteobacteria > Pseudomonas)
Genes are placed on KEGG's reference pathway by orthology. The organism may not use every step.
Class: Metabolism > Carbohydrate metabolism

The pentose phosphate pathway is a process of glucose turnover that produces NADPH as reducing equivalents and pentoses as essential parts of nucleotides. There are two different phases in the pathway. One is irreversible oxidative phase in which glucose-6P is converted to ribulose-5P by oxidative decarboxylation, and NADPH is generated. The other is reversible non-oxidative phase in which phosphorylated sugars are interconverted to generate xylulose-5P, ribulose-5P, and ribose-5P. Phosphoribosyl pyrophosphate (PRPP) formed from ribose-5P is an activated compound used in the biosynthesis of histidine and purine/pyrimidine nucleotides. This pathway map also shows the Entner-Doudoroff pathway where 6-P-gluconate is dehydrated and then cleaved into pyruvate and glyceraldehyde-3P.

[Pentose phosphate pathway (Pentose phosphate cycle) (module M00004, complete in this genome)]
Step 1: beta-D-Glucose 6-phosphate => D-Glucono-1,5-lactone 6-phosphate. beta-D-Glucose 6-phosphate + NADP+ <=> D-Glucono-1,5-lactone 6-phosphate + NADPH + H+ (R02736, EC 1.1.1.363, 1.1.1.49). Catalysed by glucose-6-phosphate 1-dehydrogenase: AA957_01820, AA957_20620. Alternatively: beta-D-Glucose 6-phosphate + NAD+ <=> D-Glucono-1,5-lactone 6-phosphate + NADH + H+ (R10907, EC 1.1.1.363). Catalysed by glucose-6-phosphate 1-dehydrogenase: AA957_01820, AA957_20620.
Step 2: D-Glucono-1,5-lactone 6-phosphate => 6-Phospho-D-gluconate. D-Glucono-1,5-lactone 6-phosphate + H2O <=> 6-Phospho-D-gluconate (R02035, EC 3.1.1.31). Catalysed by 6-phosphogluconolactonase: AA957_20625; 6-phosphogluconolactonase: AA957_27510.
Step 3: 6-Phospho-D-gluconate => D-Ribulose 5-phosphate. 6-Phospho-D-gluconate + NADP+ <=> D-Ribulose 5-phosphate + CO2 + NADPH + H+ (R01528, EC 1.1.1.44). Catalysed by 6-phosphogluconate dehydrogenase: AA957_01825. Alternatively: 6-Phospho-D-gluconate + NAD+ <=> D-Ribulose 5-phosphate + CO2 + NADH + H+ (R10221, EC 1.1.1.343). Catalysed by 6-phosphogluconate dehydrogenase: AA957_01825.
Step 4: D-Ribulose 5-phosphate <=> D-Xylulose 5-phosphate (R01529, EC 5.1.3.1). Catalysed by ribulose-phosphate 3-epimerase: AA957_17205.
Step 5: From the product of step 3: D-Ribulose 5-phosphate <=> D-Ribose 5-phosphate. D-Ribose 5-phosphate <=> D-Ribulose 5-phosphate (R01056, EC 5.3.1.6). Catalysed by ribose 5-phosphate isomerase A: AA957_15955; ribose 5-phosphate isomerase B: AA957_03050.
Step 6: D-Ribose 5-phosphate + D-Xylulose 5-phosphate <=> Sedoheptulose 7-phosphate + D-Glyceraldehyde 3-phosphate. Sedoheptulose 7-phosphate + D-Glyceraldehyde 3-phosphate <=> D-Ribose 5-phosphate + D-Xylulose 5-phosphate (R01641, EC 2.2.1.1). Catalysed by transketolase: AA957_00875, AA957_00880, AA957_16515, AA957_26255, AA957_26260, AA957_27155.
Step 7: Sedoheptulose 7-phosphate + D-Glyceraldehyde 3-phosphate <=> D-Erythrose 4-phosphate + D-Fructose 6-phosphate (R08575, EC 2.2.1.2). Catalysed by transaldolase: AA957_04405, AA957_06190, AA957_26220.
Step 8: D-Erythrose 4-phosphate + D-Xylulose 5-phosphate <=> D-Fructose 6-phosphate + D-Glyceraldehyde 3-phosphate. D-Fructose 6-phosphate + D-Glyceraldehyde 3-phosphate <=> D-Erythrose 4-phosphate + D-Xylulose 5-phosphate (R01067, EC 2.2.1.1). Catalysed by transketolase: AA957_00875, AA957_00880, AA957_16515, AA957_26255, AA957_26260, AA957_27155.
Step 9: D-Fructose 6-phosphate <=> alpha-D-Glucose 6-phosphate. alpha-D-Glucose 6-phosphate <=> D-Fructose 6-phosphate (R13199, EC 5.3.1.9). Catalysed by glucose-6-phosphate isomerase: AA957_18750.
Step 10: alpha-D-Glucose 6-phosphate <=> beta-D-Glucose 6-phosphate (R02739, EC 5.3.1.9). Catalysed by glucose-6-phosphate isomerase: AA957_18750.

[Entner-Doudoroff pathway, glucose-6P => glyceraldehyde-3P + pyruvate (module M00008, complete in this genome)]
Step 1: beta-D-Glucose 6-phosphate => D-Glucono-1,5-lactone 6-phosphate. Reaction R02736 (AA957_01820, AA957_20620), as in step 1 of module M00004.
Step 2: D-Glucono-1,5-lactone 6-phosphate => 6-Phospho-D-gluconate. Reaction R02035 (AA957_20625, AA957_27510), as in step 2 of module M00004.
Step 3: 6-Phospho-D-gluconate => 2-Dehydro-3-deoxy-6-phospho-D-gluconate. 6-Phospho-D-gluconate <=> 2-Dehydro-3-deoxy-6-phospho-D-gluconate + H2O (R02036, EC 4.2.1.12). Catalysed by phosphogluconate dehydratase: AA957_20045.
Step 4: 2-Dehydro-3-deoxy-6-phospho-D-gluconate <=> D-Glyceraldehyde 3-phosphate + Pyruvate (R05605, EC 4.1.2.14). Catalysed by 2-dehydro-3-deoxyphosphogluconate aldolase / (4S)-4-hydroxy-2-oxoglutarate aldolase: AA957_20630.

[Further reactions]
D-Fructose 1,6-bisphosphate <=> D-Glyceraldehyde 3-phosphate. D-Fructose 1,6-bisphosphate <=> Glycerone phosphate + D-Glyceraldehyde 3-phosphate (R01068, EC 4.1.2.13). Catalysed by fructose-bisphosphate aldolase, class II: AA957_16540.
D-Ribose 5-phosphate <=> 5-Phospho-alpha-D-ribose 1-diphosphate. ATP + D-Ribose 5-phosphate <=> AMP + 5-Phospho-alpha-D-ribose 1-diphosphate (R01049, EC 2.7.6.1). Catalysed by ribose-phosphate pyrophosphokinase: AA957_10365.
2-Dehydro-3-deoxy-D-gluconate => 2-Dehydro-3-deoxy-6-phospho-D-gluconate. ATP + 2-Dehydro-3-deoxy-D-gluconate <=> ADP + 2-Dehydro-3-deoxy-6-phospho-D-gluconate (R01541, EC 2.7.1.45). Catalysed by 2-dehydro-3-deoxygluconokinase: AA957_27255.
6-Phospho-D-gluconate => 6-Phospho-2-dehydro-D-gluconate. 6-Phospho-D-gluconate + NAD+ <=> 6-Phospho-2-dehydro-D-gluconate + NADH + H+ (R02032, EC 1.1.1.43). Catalysed by phosphogluconate 2-dehydrogenase: AA957_01705.
6-Phospho-D-gluconate => 6-Phospho-2-dehydro-D-gluconate. 6-Phospho-D-gluconate + NADP+ <=> 6-Phospho-2-dehydro-D-gluconate + NADPH + H+ (R02034, EC 1.1.1.43). Catalysed by phosphogluconate 2-dehydrogenase: AA957_01705.
D-Glyceraldehyde 3-phosphate => 3-Phospho-D-glycerate. D-Glyceraldehyde 3-phosphate + NADP+ + H2O <=> 3-Phospho-D-glycerate + NADPH + H+ (R01058, EC 1.2.1.9). Catalysed by glyceraldehyde-3-phosphate dehydrogenase (NADP+): AA957_25585.
D-Fructose 1,6-bisphosphate => D-Fructose 6-phosphate. D-Fructose 1,6-bisphosphate + H2O <=> D-Fructose 6-phosphate + Orthophosphate (R00762, EC 3.1.3.11). Catalysed by fructose-1,6-bisphosphatase I: AA957_12325.
alpha-D-Glucose 6-phosphate <=> beta-D-Fructose 6-phosphate (R02740, EC 5.3.1.9). Catalysed by glucose-6-phosphate isomerase: AA957_18750.
D-Gluconic acid => 6-Phospho-D-gluconate. ATP + D-Gluconic acid <=> ADP + 6-Phospho-D-gluconate (R01737, EC 2.7.1.12). Catalysed by gluconokinase: AA957_20760.
D-Gluconic acid <=> 2-Keto-D-gluconic acid. D-Gluconic acid + NADP+ <=> 2-Keto-D-gluconic acid + NADPH + H+ (R01739, EC 1.1.1.215). Catalysed by glyoxylate/hydroxypyruvate/2-ketogluconate reductase: AA957_09165.
2-Keto-D-gluconic acid => 6-Phospho-2-dehydro-D-gluconate. ATP + 2-Keto-D-gluconic acid <=> ADP + 6-Phospho-2-dehydro-D-gluconate (R02658, EC 2.7.1.13). Catalysed by dehydrogluconokinase: AA957_01695.
D-Gluconic acid => 2-Keto-D-gluconic acid. D-Gluconic acid + FAD <=> 2-Keto-D-gluconic acid + FADH2 (R01741, EC 1.1.99.3). Catalysed by gluconate 2-dehydrogenase alpha chain: AA957_03370, AA957_14175; gluconate 2-dehydrogenase gamma chain: AA957_03365, AA957_14180; gluconate 2-dehydrogenase (acceptor) , cytochrome c subunit: AA957_03255, AA957_14170.
D-Glycerate => 2-Phospho-D-glycerate. D-Glycerate + ATP <=> 2-Phospho-D-glycerate + ADP (R08572, EC 2.7.1.165). Catalysed by glycerate 2-kinase: AA957_05225.
D-Glucono-1,5-lactone => D-Gluconic acid. D-Glucono-1,5-lactone + H2O <=> D-Gluconic acid (R01519, EC 3.1.1.17). Catalysed by gluconolactonase: AA957_27760.
D-Ribose <=> D-Ribose 5-phosphate. ATP + D-Ribose <=> ADP + D-Ribose 5-phosphate (R01051, EC 2.7.1.15). Catalysed by ribokinase: AA957_06730, AA957_24195.
alpha-D-Ribose 1-phosphate <=> D-Ribose 5-phosphate (R01057, EC 5.4.2.2). Catalysed by phosphoglucomutase: AA957_00370; phosphomannomutase / phosphoglucomutase: AA957_15200.
beta-D-Glucose <=> D-Glucono-1,5-lactone. beta-D-Glucose + NAD+ <=> D-Glucono-1,5-lactone + NADH + H+ (R01520, EC 1.1.1.47). Catalysed by glucose 1-dehydrogenase: AA957_04415.
beta-D-Glucose <=> D-Glucono-1,5-lactone. beta-D-Glucose + NADP+ <=> D-Glucono-1,5-lactone + NADPH + H+ (R01521, EC 1.1.1.47). Catalysed by glucose 1-dehydrogenase: AA957_04415.
2-Amino-2-deoxy-D-gluconate => 2-Dehydro-3-deoxy-D-gluconate. 2-Amino-2-deoxy-D-gluconate <=> 2-Dehydro-3-deoxy-D-gluconate + Ammonia (R01544, EC 4.3.1.9). Catalysed by glucosaminate ammonia-lyase: AA957_19195.
2-Deoxy-D-ribose 5-phosphate <=> D-Glyceraldehyde 3-phosphate. 2-Deoxy-D-ribose 5-phosphate <=> D-Glyceraldehyde 3-phosphate + Acetaldehyde (R01066, EC 4.1.2.4). Catalysed by deoxyribose-phosphate aldolase: AA957_06710.
Deoxyribose <=> 2-Deoxy-D-ribose 5-phosphate. 2-Deoxy-D-ribose 5-phosphate + ADP <=> Deoxyribose + ATP (R02750, EC 2.7.1.15, 2.7.1.229). Catalysed by ribokinase: AA957_06730, AA957_24195.
D-Glucose => D-Glucono-1,5-lactone. D-Glucose + Ubiquinone <=> D-Glucono-1,5-lactone + Ubiquinol (R06620, EC 1.1.5.2). Catalysed by quinoprotein glucose dehydrogenase: AA957_08580.
D-Ribose 1,5-bisphosphate => 5-Phospho-alpha-D-ribose 1-diphosphate. D-Ribose 1,5-bisphosphate + ATP <=> 5-Phospho-alpha-D-ribose 1-diphosphate + ADP (R06836, EC 2.7.4.23). Catalysed by ribose 1,5-bisphosphokinase: AA957_05290.

[Compounds on the reference map, across all species]
Pyruvate; D-Glucose; D-Fructose 6-phosphate; D-Ribose 5-phosphate; D-Glyceraldehyde 3-phosphate; 5-Phospho-alpha-D-ribose 1-diphosphate; D-Ribose; 3-Phospho-D-glycerate; D-Glucono-1,5-lactone; D-Ribulose 5-phosphate; 2-Dehydro-3-deoxy-D-gluconate; beta-D-Glucose; D-Xylulose 5-phosphate; D-Gluconic acid; D-Glycerate; D-Erythrose 4-phosphate; 6-Phospho-D-gluconate; D-Fructose 1,6-bisphosphate; D-Glyceraldehyde; alpha-D-Ribose 1-phosphate; 2-Phospho-D-glycerate; alpha-D-Glucose 6-phosphate; 2-Deoxy-D-ribose 1-phosphate; 2-Deoxy-D-ribose 5-phosphate; D-Ribose 1,5-bisphosphate; beta-D-Glucose 6-phosphate; D-Ribulose 1,5-bisphosphate; 6-Phospho-2-dehydro-D-gluconate; D-Glucono-1,5-lactone 6-phosphate; Deoxyribose; Sedoheptulose; 2-Amino-2-deoxy-D-gluconate; 2-Dehydro-3-deoxy-6-phospho-D-gluconate; Sedoheptulose 7-phosphate; D-arabino-Hex-3-ulose 6-phosphate; 2-Keto-D-gluconic acid; D-Glucosaminate-6-phosphate

[Modules complete in this genome]
Pentose phosphate pathway (Pentose phosphate cycle) (M00004)
PRPP biosynthesis, ribose-5P => PRPP (M00005)
Pentose phosphate pathway, oxidative phase, glucose-6P => ribulose-5P (M00006)
Pentose phosphate pathway, non-oxidative phase, fructose-6P => ribose-5P (M00007)
Entner-Doudoroff pathway, glucose-6P => glyceraldehyde-3P + pyruvate (M00008)

[Related pathways]
Glycolysis / Gluconeogenesis; Pentose and glucuronate interconversions; Galactose metabolism; Purine metabolism; Pyrimidine metabolism; Histidine metabolism; Glyoxylate and dicarboxylate metabolism; Vitamin B6 metabolism
